# Coenzyme metabolism > coenzyme A biosynthesis

Organism: Sorghum bicolor
Source: MapMan bin assignment (PLAZA 5.0)

Coenzyme metabolism > coenzyme A biosynthesis > pantothenate biosynthesis (4):
- LOC8079473 (3-methyl-2-oxobutanoate hydroxymethyltransferase 1, mitochondrial)
- LOC8079472 (3-methyl-2-oxobutanoate hydroxymethyltransferase 1, mitochondrial)
- LOC8079471 (3-methyl-2-oxobutanoate hydroxymethyltransferase 1, mitochondrial)
- LOC8060864 (pantoate--beta-alanine ligase)

Coenzyme metabolism > coenzyme A biosynthesis > pantothenate kinase (2):
- LOC110431044 (pantothenate kinase 1-like)
- LOC8063305 (pantothenate kinase 2)

Coenzyme metabolism > coenzyme A biosynthesis > phosphopantothenoylcysteine synthetase (2):
- LOC8080899 (phosphopantothenate--cysteine ligase 2)
- LOC8072624 (phosphopantothenate--cysteine ligase 1)

Coenzyme metabolism > coenzyme A biosynthesis > phosphopantothenoylcysteine decarboxylase (5):
LOC8070737, Sobic.006G039500, Sobic.010G074700, Sobic.010G074432, LOC8082829

Coenzyme metabolism > coenzyme A biosynthesis > phosphopantetheine adenylyl transferase (2):
LOC8081195, LOC8057524

Coenzyme metabolism > coenzyme A biosynthesis > dephospho-coenzyme A kinase (2):
LOC8075355 LOC8077841

Identifier: 7.4
Parent bin: Coenzyme metabolism
Child terms with annotated genes: Coenzyme metabolism > coenzyme A biosynthesis > pantothenate biosynthesis (4); Coenzyme metabolism > coenzyme A biosynthesis > pantothenate kinase (2); Coenzyme metabolism > coenzyme A biosynthesis > phosphopantothenoylcysteine synthetase (2); Coenzyme metabolism > coenzyme A biosynthesis > phosphopantothenoylcysteine decarboxylase (5); Coenzyme metabolism > coenzyme A biosynthesis > phosphopantetheine adenylyl transferase (2); Coenzyme metabolism > coenzyme A biosynthesis > dephospho-coenzyme A kinase (2)
